Organism: Henriciella algicola. Proteins placed by automatic annotation (unreviewed entries).

Sub-pathway: protoheme from protoporphyrin-IX
Step 1 of 1: protoporphyrin ferrochelatase (EC 4.98.1.1); coproporphyrin ferrochelatase (EC 4.99.1.9). Genes: hemH (D1222_03145, A0A399RNP6)
  heme b + 2 H(+) = protoporphyrin IX + Fe(2+) [RHEA:22584]
  Fe-coproporphyrin III + 2 H(+) = coproporphyrin III + Fe(2+) [RHEA:49572]

Pathway: protoheme biosynthesis (porphyrin-containing compound metabolism) in Henriciella algicola.
